4 hydroxyphenylacetate catabolism in Nitrosomonas communis Nm2
Subsystem of EMBL GEMs Nitrosomonas communis Nm2, a genome-scale metabolic model of Nitrosomonas communis Nm2. It holds 3 reactions and 1 gene.
The model file names no subsystems; reactions are grouped by the subsystem or pathway that their identifiers have in BiGG, VMH, KEGG or MetaCyc, so a group may be only a fragment of its pathway.

1. 4 hydroxyphenylacetate 3 monooxygenase FADH2, EC 1.14.14.9
   FADH2 + O2 + 4-Hydroxyphenylacetate => FAD + H2O + 3-4-Dihydroxyphenylacetate  (cytosol)

2. 3 4 dihydroxyphenylacetate 2 3 dioxygenase, EC 1.13.11.15
   O2 + 3-4-Dihydroxyphenylacetate => H+ + 2-Hydroxy-5-carboxymethylmuconate-Semialdehyde  (cytosol)
   Genes: WP_046850448.1

3. 5 carboxymethyl 2 hydroxymuconate delta isomerase, EC 5.3.3.10
   5-Carboxymethyl-2-hydroxymuconate => 5-Carboxy-2-oxohept-3-enedioate  (cytosol)